One subsystem of EMBL GEMs Micromonospora pattaloongensis DSM 45245, a genome-scale metabolic model of Micromonospora pattaloongensis DSM 45245: 3 reactions and 7 genes.
The model file names no subsystems; reactions are grouped by the subsystem or pathway that their identifiers have in BiGG, VMH, KEGG or MetaCyc, so a group may be only a fragment of its pathway.

1. Acyl-CoA dehydrogenase (butanoyl-CoA), EC 1.3.99.2
   Crotonoyl-CoA + H+ + NADH -> Butanoyl-CoA + NAD+  (cytosol)
   Genes: WP_091551928.1 or WP_091552490.1 or WP_091555138.1 or WP_091556011.1

2. Acyl-CoA dehydrogenase (hexanoyl-CoA), EC 1.3.1.44
   H+ + Trans-Hex-2-enoyl-CoA + NADH -> Hexanoyl-CoA (n-C6:0CoA) + NAD+  (cytosol)
   Genes: WP_091555138.1 or WP_091556011.1

3. Fatty acid  CoA ligase  tetradecanoate
   ATP + CoA + Tetradecanoate (n-C14:0) -> AMP + Diphosphate + Tetradecanoyl-CoA (n-C14:0CoA)  (cytosol)
   Genes: WP_091552118.1 or WP_091558497.1 or WP_091559335.1

Genes: WP_091551928.1, WP_091552490.1, WP_091555138.1, WP_091556011.1, WP_091552118.1, WP_091558497.1, WP_091559335.1

Subsystem: Fatty Acid Degradation